Organism: Lonicera japonica
Source: MapMan bin assignment (PLAZA 5.0)

Genes assigned to this bin (2):
- Lj4A14T52
- Lj9A176T24

MapMan bin: RNA processing > RNA modification > thiolation > CTU1-URM1 pathway > CTU1-CTU2 tRNA thiouridylase complex > component CTU1
Identifier: 16.5.5.1.4.1
Parent bin: RNA processing > RNA modification > thiolation > CTU1-URM1 pathway > CTU1-CTU2 tRNA thiouridylase complex
